A KEGG organism pathway
Organism: Candidatus Phytoplasma asiaticum (Prokaryotes > Bacteria > Mycoplasmatota > Phytoplasma)
Genes are placed on KEGG's reference pathway by orthology. The organism may not use every step.
Only part of this genome's gene assignments is listed here.

Genes:
  secA (H7686_0001160): preprotein translocase subunit SecA [K03070; EC 7.4.2.8]
  secY (H7686_0000955): preprotein translocase subunit SecY [K03076]
  ftsY (H7686_0001245): fused signal recognition particle receptor [K03110]

The pathway described above: Bacterial secretion system - Candidatus Phytoplasma asiaticum
KEGG pathway pphy03070
Class: Environmental Information Processing > Membrane transport
